Protein homeostasis > proteolysis > protease inhibitor activities > Bowman-Birk protease inhibitor
Setaria italica, MapMan bin assignment (PLAZA 5.0)

Identifier: 19.4.6.3
Parent bin: Protein homeostasis > proteolysis > protease inhibitor activities

Genes assigned to this bin (12):
- Seita.9G203400
- Seita.5G086700
- Seita.1G202100
- Seita.7G141000
- Seita.5G380800
- Seita.7G140700
- Seita.9G030600
- Seita.1G201900
- Seita.5G086800
- Seita.9G203300
- Seita.8G235800
- Seita.8G235600
